# Pyruvate metabolism - Vibrio splendidus
KEGG pathway vsl00620
Organism: Vibrio splendidus (Prokaryotes > Bacteria > other Gammaproteobacteria > Vibrio)
Derived from the reference map by orthology, which does not show that the pathway is active here.
Class: Metabolism > Carbohydrate metabolism

## Pyruvate oxidation, pyruvate => acetyl-CoA (module M00307, complete in this genome)
1) Pyruvate + Thiamin diphosphate => 2-(alpha-Hydroxyethyl)thiamine diphosphate. Pyruvate + Thiamin diphosphate <=> 2-(alpha-Hydroxyethyl)thiamine diphosphate + CO2 (R00014, EC 1.2.4.1). Catalysed by pyruvate dehydrogenase E1 component: aceE (LTQ54_11475).
2) 2-(alpha-Hydroxyethyl)thiamine diphosphate + Enzyme N6-(lipoyl)lysine <=> [Dihydrolipoyllysine-residue acetyltransferase] S-acetyldihydrolipoyllysine + Thiamin diphosphate (R03270, EC 1.2.4.1). Catalysed by pyruvate dehydrogenase E1 component: aceE.
3) [Dihydrolipoyllysine-residue acetyltransferase] S-acetyldihydrolipoyllysine <=> Acetyl-CoA + Enzyme N6-(dihydrolipoyl)lysine. Acetyl-CoA + Enzyme N6-(dihydrolipoyl)lysine <=> CoA + [Dihydrolipoyllysine-residue acetyltransferase] S-acetyldihydrolipoyllysine (R02569, EC 2.3.1.12). Catalysed by pyruvate dehydrogenase E2 component (dihydrolipoyllysine-residue acetyltransferase): aceF (LTQ54_11480).
  Alternative to steps 1-3: Pyruvate => Acetyl-CoA. Pyruvate + CoA + NAD+ <=> Acetyl-CoA + CO2 + NADH + H+ (R00209, EC 1.2.1.104). Catalysed by pyruvate dehydrogenase E1 component: aceE; dihydrolipoyl dehydrogenase: LTQ54_10015, lpdA (LTQ54_11485); pyruvate dehydrogenase E2 component (dihydrolipoyllysine-residue acetyltransferase): aceF.
4) Enzyme N6-(dihydrolipoyl)lysine <=> Enzyme N6-(lipoyl)lysine. Enzyme N6-(dihydrolipoyl)lysine + NAD+ <=> Enzyme N6-(lipoyl)lysine + NADH + H+ (R07618, EC 1.8.1.4). Catalysed by dihydrolipoyl dehydrogenase: LTQ54_10015, lpdA.

## Phosphate acetyltransferase-acetate kinase pathway, acetyl-CoA => acetate (module M00579, complete in this genome)
1) Acetyl-CoA <=> Acetyl phosphate. Acetyl-CoA + Orthophosphate <=> CoA + Acetyl phosphate (R00230, EC 2.3.1.8). Catalysed by phosphate acetyltransferase: pta (LTQ54_18595); phosphate acetyltransferase: pta (LTQ54_13740).
2) Acetyl phosphate <=> Acetate. ATP + Acetate <=> ADP + Acetyl phosphate (R00315, EC 2.7.2.1). Catalysed by acetate kinase: LTQ54_13745, LTQ54_19070.

## CAM (Crassulacean acid metabolism), dark (module M00168, complete in this genome)
1) Phosphoenolpyruvate + CO2 => Oxaloacetate. Orthophosphate + Oxaloacetate <=> H2O + Phosphoenolpyruvate + CO2 (R00345, EC 4.1.1.31). Catalysed by phosphoenolpyruvate carboxylase: ppc (LTQ54_09975).
2) Oxaloacetate <=> (S)-Malate. (S)-Malate + NAD+ <=> Oxaloacetate + NADH + H+ (R00342, EC 1.1.1.37). Catalysed by malate dehydrogenase: mdh (LTQ54_06915).

## Further reactions
  (S)-Malate <=> Pyruvate + CO2. (S)-Malate + NADP+ <=> Pyruvate + CO2 + NADPH + H+ (R00216, EC 1.1.1.40). Catalysed by malate dehydrogenase (oxaloacetate-decarboxylating)(NADP+): LTQ54_09945.
  Pyruvate <=> Phosphoenolpyruvate. ATP + Pyruvate + H2O <=> AMP + Phosphoenolpyruvate + Orthophosphate (R00199, EC 2.7.9.2). Catalysed by pyruvate, water dikinase: ppsA (LTQ54_18465).
  Phosphoenolpyruvate => Pyruvate. ATP + Pyruvate <=> ADP + Phosphoenolpyruvate (R00200, EC 2.7.1.40). Catalysed by pyruvate kinase: pykF (LTQ54_06750), pyk (LTQ54_13945).
  Acetyl phosphate => Acetate. Acetyl phosphate + H2O <=> Acetate + Orthophosphate (R00317, EC 3.6.1.7). Catalysed by acylphosphatase: yccX (LTQ54_00025).
  Acetyl-CoA + Formate <=> Pyruvate. Acetyl-CoA + Formate <=> CoA + Pyruvate (R00212, EC 2.3.1.54). Catalysed by formate C-acetyltransferase: pflB (LTQ54_14030).
  Acetate <=> Acetyl adenylate. ATP + Acetate <=> Diphosphate + Acetyl adenylate (R00316, EC 6.2.1.1). Catalysed by acetyl-CoA synthetase: acs (LTQ54_09725).
  Acetyl adenylate <=> Acetyl-CoA. Acetyl adenylate + CoA <=> AMP + Acetyl-CoA (R00236, EC 6.2.1.1). Catalysed by acetyl-CoA synthetase: acs.
  Acetyl-CoA => (S)-Malate. (S)-Malate + CoA <=> Acetyl-CoA + H2O + Glyoxylate (R00472, EC 2.3.3.9). Catalysed by malate synthase: aceB (LTQ54_17675), LTQ54_23070.
  (S)-Malate <=> Pyruvate. (S)-Malate + NAD+ <=> Pyruvate + CO2 + NADH + H+ (R00214, EC 1.1.1.38). Catalysed by malate dehydrogenase (oxaloacetate-decarboxylating): LTQ54_15115.
  Acetyl-CoA => Malonyl-CoA. ATP + Acetyl-CoA + HCO3- <=> ADP + Orthophosphate + Malonyl-CoA (R00742, EC 6.4.1.2). Catalysed by acetyl-CoA carboxylase, biotin carboxylase subunit: accC (LTQ54_09710); acetyl-CoA carboxylase carboxyl transferase subunit alpha: accA (LTQ54_12620); acetyl-CoA carboxylase carboxyl transferase subunit beta: accD (LTQ54_13310); acetyl-CoA carboxylase biotin carboxyl carrier protein: accB (LTQ54_09715).
  Acetyl-CoA => alpha-Isopropylmalate. alpha-Isopropylmalate + CoA <=> Acetyl-CoA + 3-Methyl-2-oxobutanoic acid + H2O (R01213, EC 2.3.3.13). Catalysed by 2-isopropylmalate synthase: leuA (LTQ54_06810).
  (R)-Lactate => Pyruvate. (R)-Lactate + Acceptor <=> Pyruvate + Reduced acceptor (R00297, EC 1.1.99.6). Catalysed by D-lactate dehydrogenase: LTQ54_17475.
  (R)-Lactate <=> Pyruvate. (R)-Lactate + NAD+ <=> Pyruvate + NADH + H+ (R00704, EC 1.1.1.28). Catalysed by D-lactate dehydrogenase: LTQ54_23665.
  Oxaloacetate <=> Phosphoenolpyruvate. ATP + Oxaloacetate <=> ADP + Phosphoenolpyruvate + CO2 (R00341, EC 4.1.1.49). Catalysed by phosphoenolpyruvate carboxykinase (ATP): pckA (LTQ54_08145).
  Phosphoenolpyruvate => Pyruvate. Nucleoside triphosphate + Pyruvate <=> NDP + Phosphoenolpyruvate (R02320, EC 2.7.1.40). Catalysed by pyruvate kinase: pykF, pyk.
  Oxaloacetate => Pyruvate. Oxaloacetate + 2 Sodium cation <=> Pyruvate + CO2 + 2 Sodium cation (R12212, EC 7.2.4.2). Catalysed by oxaloacetate decarboxylase (Na+ extruding) subunit alpha: oadA (LTQ54_11350); oxaloacetate decarboxylase (Na+ extruding) subunit gamma: LTQ54_11345; carboxybiotin decarboxylase: LTQ54_11355.
  (S)-Malate <=> Fumarate. (S)-Malate <=> Fumarate + H2O (R01082, EC 4.2.1.2). Catalysed by fumarate hydratase, class I: LTQ54_02370; fumarate hydratase, class II: LTQ54_09750.
  Fumarate => Succinate. Quinone + Succinate <=> Hydroquinone + Fumarate (R02164, EC 1.3.5.1). Catalysed by succinate dehydrogenase flavoprotein subunit: frdA (LTQ54_07530); succinate dehydrogenase iron-sulfur subunit: LTQ54_07535; succinate dehydrogenase subunit C: frdC (LTQ54_07540); succinate dehydrogenase subunit D: frdD (LTQ54_07545).
  (S)-Lactate => Pyruvate. (S)-Lactate + 2 Ferricytochrome c <=> Pyruvate + 2 Ferrocytochrome c + 2 H+ (R00196, EC 1.1.2.3). Catalysed by L-lactate dehydrogenase (cytochrome): lldD (LTQ54_17480).
  Acetaldehyde <=> Acetyl-CoA. Acetaldehyde + CoA + NAD+ <=> Acetyl-CoA + NADH + H+ (R00228, EC 1.2.1.10). Catalysed by acetaldehyde dehydrogenase / alcohol dehydrogenase: adhE (LTQ54_13570).
  Acetaldehyde <=> Acetate. Acetaldehyde + NADP+ + H2O <=> Acetate + NADPH + H+ (R00711, EC 1.2.1.-). Catalysed by aldehyde dehydrogenase: LTQ54_17970.
  Ethanol <=> Acetaldehyde. Ethanol + NAD+ <=> Acetaldehyde + NADH + H+ (R00754, EC 1.1.1.1). Catalysed by S-(hydroxymethyl)glutathione dehydrogenase / alcohol dehydrogenase: LTQ54_17995; acetaldehyde dehydrogenase / alcohol dehydrogenase: adhE; alcohol dehydrogenase: yiaY (LTQ54_22255), LTQ54_23185.
  (R)-S-Lactoylglutathione => (R)-Lactate. (R)-S-Lactoylglutathione + H2O <=> Glutathione + (R)-Lactate (R01736, EC 3.1.2.6). Catalysed by hydroxyacylglutathione hydrolase: gloB (LTQ54_12655), LTQ54_14975.
  (R)-S-Lactoylglutathione <=> Methylglyoxal. (R)-S-Lactoylglutathione <=> Glutathione + Methylglyoxal (R02530, EC 4.4.1.5). Catalysed by lactoylglutathione lyase: gloA (LTQ54_03645), gloA (LTQ54_13620).

## Modules complete in this genome
  Phosphate acetyltransferase-acetate kinase pathway, acetyl-CoA => acetate (M00579)
  CAM (Crassulacean acid metabolism), dark (M00168)
  Pyruvate oxidation, pyruvate => acetyl-CoA (M00307)
